MapMan bin: Protein biosynthesis > ribosome biogenesis > large ribosomal subunit (LSU) > LSU proteome > component RPL14
Species: Solanum lycopersicum
Database: MapMan bin assignment (PLAZA 5.0)
Identifier: 17.1.2.1.15
Parent bin: Protein biosynthesis > ribosome biogenesis > large ribosomal subunit (LSU) > LSU proteome

Genes assigned to this bin (4):
Solyc07g042840.1 LOC101252219 LOC101265930 LOC101262929
